# Carbohydrate metabolism > gluconeogenesis > cytosolic fructose-1,6-bisphosphatase

Organism: Capsicum annuum
Source: MapMan bin assignment (PLAZA 5.0)

Genes assigned to this bin (2):
- CAN.G268.9
- CAN.G89.14

Identifier: 3.10.3
Parent bin: Carbohydrate metabolism > gluconeogenesis
